Biosynthesis of vancomycin group antibiotics - Acidovorax radicis
KEGG pathway arad01055
Organism: Acidovorax radicis (Prokaryotes > Bacteria > Betaproteobacteria > Acidovorax)
Derived from the reference map by orthology, which does not show that the pathway is active here.
Class: Metabolism > Metabolism of terpenoids and polyketides

## Reactions
dTDP-glucose => dTDP-4-oxo-6-deoxy-D-glucose. dTDP-glucose <=> dTDP-4-oxo-6-deoxy-D-glucose + H2O (R06513, EC 4.2.1.46). Catalysed by dTDP-glucose 4,6-dehydratase: rfbB (KI609_03290).
(S)-4-Hydroxymandelate => 4-Hydroxyphenylglyoxylate. (S)-4-Hydroxymandelate + Oxygen <=> 4-Hydroxyphenylglyoxylate + Hydrogen peroxide (R06633, EC 1.1.3.46). Catalysed by 4-hydroxymandelate oxidase: KI609_10130.
